AGORA2 Corynebacterium jeddahense JCB, a genome-scale metabolic model of Corynebacterium jeddahense JCB: subsystems with one or two reactions

Carbon fixation pathways in prokaryotes
- 3-hydroxypropanoyl-CoA(4-) ⇌ Water + acryloyl-CoA(4-) in the cytosol. 3-Hydroxypropionyl-CoA hydro-lyase, encoded by TY08_RS01770.

Aminobenzoate degradation
- 4-nitrophenyl phosphate(2-) + Water → proton + hydrogenphosphate + 4-Hydroxynitrobenzene, p-Nitrophenol in the cytosol. 4-Nitrophenyl phosphate phosphohydrolase (EC 3.1.3.1, 3.1.3.2, 3.1.3.41), encoded by TY08_RS10860.
- Benzamide + Water → benzoate + Ammonium in the cytosol. Acylamide aminohydrolase (EC 3.5.1.4), encoded by TY08_RS02410.

Pentose and glucuronate interconversions
- L-arabinitol + Nicotinamide adenine dinucleotide phosphate ⇌ L-arabinose + proton + Nicotinamide adenine dinucleotide phosphate - reduced in the cytosol. L-arabinitol:NADP oxidoreductase (EC 1.1.1.21), encoded by TY08_RS06890.

Glutathione metabolism
- L-cysteinylglycine + Water → L-cysteine + Glycine in the cytosol. Alanyl Aminopeptidase (Cys-Gly) (EC 3.4.11.1, 3.4.11.2, 3.4.11.23, 3.4.13.-, 3.4.13.18), encoded by (TY08_RS01865 or TY08_RS09820) or TY08_RS00825 or TY08_RS05390.
- L-cysteinylglycine + L-glutamate → Reduced glutathione + Water in the cytosol. Gamma-glutamyltransferase (EC 2.3.2.2), no gene assigned.

Biotin metabolism
- Holocarboxylase (biotin covalent bound to Lys residue of apoC) + ATP + Bicarbonate → ADP + Carboxybiotin-carboxyl-carrier protein + proton + hydrogenphosphate in the cytosol. biotin-carboxyl-carrier-protein:carbon-dioxide ligase (ADP-forming), encoded by (TY08_RS02315 or TY08_RS11035) and (TY08_RS02315 or TY08_RS11035) and unknown genes.
- S-Adenosyl-L-methionine + Dethiobiotin + Sulfur → Biotin + 5-Deoxyadenosine + proton + L-methionine in the cytosol. Biotin synthase (EC 2.8.1.6), encoded by TY08_RS06935.

Nucleotide sugar metabolism
- dTTP + D-Glucose 1-phosphate + proton → dTDP-glucose(2-) + Diphosphate in the cytosol. Glucose-1-Phosphate Thymidylyltransferase (EC 2.7.7.24), encoded by TY08_RS09560.
- dTDP-glucose(2-) → dTDP-4-dehydro-6-deoxy-alpha-D-glucose(2-) + Water in the cytosol. DTDPglucose 4, 6-Dehydratase (EC 4.2.1.46), encoded by TY08_RS09540.

tRNA Charging
- L-Glutamyl-tRNA(Glu) + proton + Nicotinamide adenine dinucleotide phosphate - reduced → L-Glutamate 1-semialdehyde + Nicotinamide adenine dinucleotide phosphate + tRNA (Glu) in the cytosol. glutamyl-tRNA reductase (EC 1.2.1.70), encoded by TY08_RS02580.
- ATP + L-glutamate + tRNA (Glu) → AMP + L-Glutamyl-tRNA(Glu) + Diphosphate in the cytosol. Glutamyl-tRNA synthetase (EC 6.1.1.17), encoded by TY08_RS05115.

Tetrahydrobiopterin metabolism
- GTP + Water → 7,8-dihydroneopterin 3-triphosphate(4-) + Formate + proton in the cytosol. GTP Cyclohydrolase I (EC 3.5.4.16), encoded by TY08_RS06490.

Miscellaneous
- Carbon dioxide + Water ⇌ proton + Bicarbonate in the cytosol. Carboxylic Acid Dissociation (EC 4.2.1.1), encoded by TY08_RS07110.

Nitrogen metabolism
- Nicotinamide adenine dinucleotide - reduced + 2 Nitric oxide + 2 O2 → proton + Nicotinamide adenine dinucleotide + 2 Nitrate in the cytosol. nitric oxide dioxygenase (EC 1.14.12.17), encoded by TY08_RS02415.
- Nicotinamide adenine dinucleotide phosphate - reduced + 2 Nitric oxide + 2 O2 → proton + Nicotinamide adenine dinucleotide phosphate + 2 Nitrate in the cytosol. nitric oxide dioxygenase (EC 1.14.12.17), encoded by TY08_RS02415.

Benzoate degradation
- 5-Oxo-4,5-dihydrofuran-2-acetate + Water → 3-Oxoadipate + proton in the cytosol. 3-oxoadipate enol-lactone hydrolase (EC 3.1.1.24), encoded by TY08_RS01280.

Oxidative phosphorylation
- Water + Diphosphate → proton + 2 hydrogenphosphate in the cytosol. Inorganic Diphosphatase (EC 3.6.1.1), encoded by TY08_RS06460.

Others
- Nicotinamide adenine dinucleotide phosphate + Protein dithiol ⇌ proton + Nicotinamide adenine dinucleotide phosphate - reduced + Protein disulfide in the cytosol. NADPH protein-disulfide oxidoreductase, encoded by TY08_RS09720 or TY08_RS01610 or TY08_RS11200 or TY08_RS04145.
- Water + Peptide-L-methionine + Oxidized thioredoxin ⇌ Peptide-L-methionine (R)-S-oxide + Reduced thioredoxin in the cytosol. Peptide-methionine thioredoxin-disulfide S-oxidoreductase, encoded by TY08_RS09745.

Lipopolysaccharide biosynthesis
- dTDP-4-dehydro-6-deoxy-L-mannose(2-) + proton + Nicotinamide adenine dinucleotide phosphate - reduced ⇌ dTDP-L-rhamnose + Nicotinamide adenine dinucleotide phosphate in the cytosol. dTDP-4-dehydrorhamnose reductase, reversible (EC 1.1.1.133), encoded by TY08_RS09545.

Bile acid synthesis
- ATP + Ammonium + Xanthosine 5-phosphate → AMP + GMP + 2 proton + Diphosphate in the cytosol. Xanthosine-5-Phosphate:Ammonia Ligase (AMP-Forming) (EC 6.3.4.1), no gene assigned.